Cytoskeleton organisation > microtubular network
Oryza sativa ssp. japonica, MapMan bin assignment (PLAZA 5.0)

Identifier: 20.1
Parent bin: Cytoskeleton organisation
Child terms with annotated genes: Cytoskeleton organisation > microtubular network > alpha-beta-Tubulin heterodimer (11); Cytoskeleton organisation > microtubular network > microtubule Tubulin heterodimer formation (25); Cytoskeleton organisation > microtubular network > Kinesin microtubule-based motor protein activities (42); Cytoskeleton organisation > microtubular network > microtubule dynamics (25)

Cytoskeleton organisation > microtubular network > alpha-beta-Tubulin heterodimer (11):
LOC4326917, LOC4327550, LOC4328420, LOC4331315, LOC4332083, LOC4333632, LOC4333966, LOC4338790, LOC4341810, LOC4343694, LOC4350197

Cytoskeleton organisation > microtubular network > microtubule Tubulin heterodimer formation (25):
- LOC4324930 (AUGMIN subunit 7)
- Os03g0435800
- LOC4352744 (uncharacterized LOC4352744)
- Os11g0368172
- LOC4347094 (AUGMIN subunit 8)
- LOC107277991 (mitotic-spindle organizing protein 1B)
- LOC4337861 (tubulin gamma-2 chain-like)
- LOC4334622 (mitotic-spindle organizing protein 1B)
- LOC4345035 (AUGMIN subunit 1)
- LOC4340345 (AUGMIN subunit 3)
- LOC4350878 (thioredoxin domain-containing protein PLP3A)
- Os11g0362633
- LOC4336312 (gamma-tubulin complex component 2)
- LOC4338227 (thioredoxin domain-containing protein PLP3A)
- LOC4328100 (AUGMIN subunit 4)
- LOC4337843 (gamma-tubulin complex component 4)
- LOC4347202 (gamma-tubulin complex component 3)
- LOC4329199 (AUGMIN subunit 6)
- LOC4346951 (AUGMIN subunit 5)
- LOC4346565 (protein NEDD1)
- LOC4336693 (uncharacterized LOC4336693)
- LOC4329507 (uncharacterized LOC4329507)
- Os04g0566900
- LOC4344920 (AUGMIN subunit 2)
- LOC4342590 (AUGMIN subunit 3)

Cytoskeleton organisation > microtubular network > Kinesin microtubule-based motor protein activities (42):
- KIN14H (kinesin-like protein KIN-14H)
- KIN14I (kinesin-like protein KIN-14I)
- KIN4A (kinesin-like protein KIN-4A)
- KIN7J (kinesin-like protein KIN-7J)
- LOC107276454 (kinesin-like protein KIN-14F)
- LOC107278650 (pseudo histidine-containing phosphotransfer protein 5-like)
- LOC4323990 (kinesin-like protein KIN-7A)
- LOC4324211 (kinesin-like protein KIN-8A)
- LOC4326167 (kinesin-like protein KIN-14C)
- LOC4327702 (kinesin-like protein KIN-14A)
- LOC4327984 (kinesin-like protein KIN-6)
- LOC4328800 (kinesin-like protein KIN-14D)
- LOC4330136 (putative inactive kinesin-like protein KIN-7B)
- LOC4330142 (kinesin-like protein KIN-7C)
- LOC4330897 (kinesin-like protein KIN-7D, chloroplastic)
- LOC4331094 (kinesin-like protein KIN-10A)
- LOC4331382 (kinesin-like protein KIN-14E)
- LOC4331654 (kinesin-like protein KIN-UA)
- LOC4332578 (kinesin-like protein KIN-14F)
- LOC4333349 (kinesin-like protein KIN-12C)
- LOC4334272 (kinesin-like protein KIN-8B)
- LOC4335606 (kinesin-like protein KIN-10B)
- LOC4336528 (kinesin-like protein KIN-7F)
- LOC4337845 (kinesin-like protein KIN-13A)
- LOC4338710 (kinesin-like protein KIN-14J)
- LOC4339007 (kinesin-like protein KIN-10C)
- LOC4342193 (kinesin-like protein KIN-14N)
- LOC4344521 (kinesin-like protein KIN-1)
- LOC4346235 (kinesin-like protein KIN-7H)
- LOC4349100 (kinesin-like protein KIN-7K, chloroplastic)
- LOC4351096 (kinesin-like protein KIN-14P)
- LOC4352456 (kinesin-like protein KIN-14Q)
- LOC4352674 (kinesin-like protein KIN-12F)
- LOC4352796 (kinesin-like protein KIN-14R)
- LOC9268593 (kinesin-like protein KIN-5A)
- LOC9270139 (kinesin-like protein KIN-UB)
- LOC9270703 (kinesin-like protein KIN-12B)
- LOC9271005 (kinesin-like protein KIN-5C)
- LOC9271714 (kinesin-like protein KIN-7E, chloroplastic)
- Os02g0742900
- Os06g0206700
- PAKRP1

Cytoskeleton organisation > microtubular network > microtubule dynamics (25):
- LOC4339678 (protein INCREASED PETAL GROWTH ANISOTROPY 1)
- LOC4349628 (uncharacterized LOC4349628)
- LOC4341479 (protein WVD2-like 5)
- LOC4351351 (uncharacterized LOC4351351)
- LOC4347582 (uncharacterized LOC4347582)
- LOC4343761 (uncharacterized LOC4343761)
- Os05g0121800
- LOC4352277 (protein SPIRAL1-like 3)
- LOC4346193 (uncharacterized LOC4346193)
- LOC4331838 (nucleolin 2)
- LOC9269934 (protein SPIRAL1-like 1)
- LOC4343400 (TORTIFOLIA1-like protein 1)
- LOC4350963 (protein SPIRAL1-like 2)
- LOC4350753 (protein WVD2-like 4)
- LOC4328646 (protein WVD2-like 5)
- LOC112936920 (filament-like plant protein)
- LOC4334440 (protein WVD2-like 2)
- LOC4337174 (microtubule-associated protein RP/EB family member 1A)
- LOC4351614 (filament-like plant protein 3)
- LOC9268327 (uncharacterized LOC9268327)
- LOC4349023 (microtubule-associated protein RP/EB family member 1C)
- LOC4342589 (protein WVD2-like 1)
- LOC136356138 (protein SPIRAL1-like 4)
- LOC4343329 (filament-like plant protein 3)
- LOC4350827 (protein WVD2-like 1)
